Predicted complex CCR3-CMTR1
Organism: Homo sapiens
Complex Portal accession: CPX-12725

Components:
CCR3 (C-C chemokine receptor type 3, UniProt P51677)
CMTR1 (Cap-specific mRNA (nucleoside-2'-O-)-methyltransferase 1, UniProt Q8N1G2)

hu.MAP: huMAP3_03601.1
Evidence: machine learning method evidence used in automatic assertion (ECO:0008004)